A KEGG organism pathway
Organism: Pseudodesulfovibrio thermohalotolerans (Prokaryotes > Bacteria > Thermodesulfobacteriota > Pseudodesulfovibrio)
Genes are placed on KEGG's reference pathway by orthology. The organism may not use every step.
Only part of this genome's gene assignments is listed here.

Reaction sequence 1:
Step 1: Starch => D-Glucose 1-phosphate. Starch + Orthophosphate <=> Amylose + D-Glucose 1-phosphate (R02111, EC 2.4.1.1). Catalysed by glycogen phosphorylase/synthase: glgP (LF599_03885).
Step 2: D-Glucose 1-phosphate <=> D-Glucose 6-phosphate (R08639, EC 5.4.2.2). Catalysed by phosphomannomutase / phosphoglucomutase: LF599_13915.

Further reactions:
- D-Glucose 1-phosphate => UDP-glucose. UTP + D-Glucose 1-phosphate <=> Diphosphate + UDP-glucose (R00289, EC 2.7.7.9). Catalysed by UTP--glucose-1-phosphate uridylyltransferase: galU (LF599_11565).
- UDP-glucose => Amylose. UDP-glucose + Amylose <=> UDP + Amylose (R00292, EC 2.4.1.11). Catalysed by glycogen phosphorylase/synthase: glgP.
- D-Glucose => D-Glucose 6-phosphate. ATP + D-Glucose <=> ADP + D-Glucose 6-phosphate (R00299, EC 2.7.1.2). Catalysed by glucokinase: LF599_10095.
- D-Glucose 6-phosphate <=> D-Fructose 6-phosphate (R00771, EC 5.3.1.9). Catalysed by glucose-6-phosphate isomerase: LF599_16115.
- UDP-glucose + D-Glucose 6-phosphate => alpha,alpha'-Trehalose 6-phosphate. UDP-glucose + alpha-D-Glucose 6-phosphate <=> UDP + alpha,alpha'-Trehalose 6-phosphate (R02737, EC 2.4.1.15). Catalysed by trehalose 6-phosphate synthase: LF599_02395.
- Starch <=> Dextrin + Maltose (R02112, EC 3.2.1.1). Catalysed by alpha-amylase: LF599_03890.
- Maltodextrin => Maltose. Maltodextrin + H2O <=> Maltose (R11262, EC 3.2.1.1). Catalysed by alpha-amylase: LF599_03890.
- D-Fructose => D-Fructose 6-phosphate. ATP + D-Fructose <=> ADP + D-Fructose 6-phosphate (R00760, EC 2.7.1.4). Catalysed by fructokinase: LF599_18130.

Name of this pathway: Starch and sucrose metabolism - Pseudodesulfovibrio thermohalotolerans
KEGG pathway pthe00500
Class: Metabolism > Carbohydrate metabolism
